Selenocysteinyl-tRNA(Sec) biosynthesis in Symmachiella dynata

Class: Aminoacyl-tRNA biosynthesis. Proteins placed by automatic annotation (unreviewed entries).

Sub-pathway: L-seryl-tRNA(Sec) from L-serine and tRNA(Sec)
Step 1 of 1: serine--tRNA ligase (EC 6.1.1.11). Genes: serS (Mal52_04400, A0A517ZHN5)
  tRNA(Sec) + L-serine + ATP = L-seryl-tRNA(Sec) + AMP + diphosphate + H(+) [RHEA:42580]
  tRNA(Ser) + L-serine + ATP = L-seryl-tRNA(Ser) + AMP + diphosphate + H(+) [RHEA:12292]
